# FAM20C
Organism: Homo sapiens
Evidence: text mining, prediction, high-throughput screens or automatic expansion of pathway diagrams; not curated as such by hand
Identifier: Q8IXL6
Protein name: Extracellular serine/threonine protein kinase FAM20C

Text-mined or predicted regulation:
Transcription factors without a cited paper, each regulates transcription of FAM20C: CEBPA, CTCF, EGR1, ESR1, ETS1, FOS, FOXA1, FOXP1, GATA2, GATA3, MITF, SOX2, STAT1, TFAP2C, VDR [PAZAR, DoRothEA confidence D]; CLOCK, E2F7, FOXP2, MBD2 [ReMap, DoRothEA confidence D]; HNF4A [JASPAR, PAZAR, DoRothEA confidence C]; RUNX1 [ARACNe-GTEx, PAZAR, DoRothEA confidence D]